Gut microbiome atlas model msp_0064: Alanine, aspartate and glutamate metabolism
Organism: unclassified Bacteroidales [Alistipes] sp. CAG:435 (metagenomic species pangenome msp_0064)
18 reactions.
The model file names no subsystems; reactions are grouped by the subsystem or pathway that their identifiers have in BiGG, VMH, KEGG or MetaCyc, so a group may be only a fragment of its pathway.

1. L-Glutamate:NADP+ oxidoreductase (deaminating), EC 1.4.1.3, 1.4.1.4
   NADPH + NH3 + 2-Oxoglutarate + H+ => H2O + NADP + L-Glutamate  (cytosol)

2. L-Glutamate:ammonia ligase (ADP-forming), EC 6.3.1.2
   ATP + NH3 + L-Glutamate => ADP + Phosphate + L-Glutamine + H+  (cytosol)

3. L-Glutamate:NADP+ oxidoreductase (transaminating), EC 1.4.1.13
   NADPH + 2-Oxoglutarate + L-Glutamine + H+ => NADP + 2 L-Glutamate  (cytosol)

4. L-Glutamate 1-carboxy-lyase, EC 4.1.1.15, 4.1.1.19
   L-Glutamate + H+ => CO2 + GABA  (cytosol)

5. 4-Aminobutanoate:2-oxoglutarate aminotransferase, EC 2.6.1.19
   2-Oxoglutarate + GABA <=> L-Glutamate + 4-Oxobutanoate  (cytosol)

6. L-Aspartate:2-oxoglutarate aminotransferase, EC 2.6.1.1
   2-Oxoglutarate + L-Aspartate <=> L-Glutamate + Oxaloacetate  (cytosol)

7. Succinate-semialdehyde:NAD+ oxidoreductase, EC 1.2.1.16, 1.2.1.24
   H2O + NAD + 4-Oxobutanoate => NADH + Succinate + 2 H+  (cytosol)

8. Succinate-semialdehyde:NADP+ oxidoreductase, EC 1.2.1.16
   H2O + NADP + 4-Oxobutanoate => NADPH + Succinate + 2 H+  (cytosol)

9. L-Glutamine amidohydrolase, EC 3.5.1.2, 3.5.1.38, 6.3.5.5
   H2O + L-Glutamine => NH3 + L-Glutamate  (cytosol)

10. L-aspartate:L-glutamine amido-ligase (AMP-forming), EC 6.3.5.4
   H2O + ATP + L-Aspartate + L-Glutamine => PPi + AMP + L-Glutamate + L-Asparagine  (cytosol)

11. L-Asparagine amidohydrolase, EC 3.5.1.1, 3.5.1.38
   H2O + L-Asparagine => NH3 + L-Aspartate  (cytosol)

12. L-Aspartate:ammonia ligase (AMP-forming), EC 6.3.1.1
   ATP + NH3 + L-Aspartate => PPi + AMP + L-Asparagine  (cytosol)

13. L-Aspartate ammonia-lyase, EC 3.5.1.38, 4.3.1.1
   L-Aspartate => NH3 + Fumarate  (cytosol)

14. L-Aspartate racemase, EC 5.1.1.13
   L-Aspartate <=> D-Aspartate  (cytosol)

15. L-Citrulline:L-aspartate ligase (AMP-forming), EC 6.3.4.5
   ATP + L-Aspartate + Citrulline <=> PPi + AMP + L-Argininosuccinate  (cytosol)

16. N-(L-Argininosuccinate) arginie-lyase, EC 4.3.2.1
   L-Argininosuccinate => L-Arginine + Fumarate  (cytosol)

17. L-Glutamine:D-fructose-6-phosphate aminotransferase (hexose, EC 2.6.1.16
   L-Glutamine + D-fructose-6-phosphate => L-Glutamate + D-Glucosamine phosphate  (cytosol)

18. L-Alanine:glyoxylate aminotransferase, EC 2.6.1.44
   L-Alanine + Glyoxalate <=> Pyruvate + Glycine  (cytosol)